Folate transport and metabolism - Sulfurimonas sp. CVO
KEGG pathway sulc04981
Organism: Sulfurimonas sp. CVO (Prokaryotes > Bacteria > Campylobacterota > Sulfurimonas)
Genes are placed on KEGG's reference pathway by orthology. The organism may not use every step.
Class: Organismal Systems > Digestive system

[Genes]
CVO_05775: 5-formyltetrahydrofolate cyclo-ligase [K01934; EC 6.3.3.2]
CVO_01120: serine hydroxymethyltransferase [K00600; EC 2.1.2.1]
CVO_03600: serine hydroxymethyltransferase [K00600; EC 2.1.2.1]
metH (CVO_00100): methionine synthase [K00548; EC 2.1.1.13]
